# RNA biosynthesis > RNA polymerase II-dependent transcription > transcription co-activation > TFIId complex > component TAF15

Organism: Lolium perenne
Source: MapMan bin assignment (PLAZA 5.0)

Genes assigned to this bin (1):
- V3.Lp_chr5_0G18112

Identifier: 15.3.4.2.10
Parent bin: RNA biosynthesis > RNA polymerase II-dependent transcription > transcription co-activation > TFIId complex
